A KEGG organism pathway
Organism: Cedecea neteri SSMD04 (Prokaryotes > Bacteria > Enterobacteria > Cedecea)
Genes are placed on KEGG's reference pathway by orthology. The organism may not use every step.

Reaction sequence 1 (genes listed for only part of it)
1) Pyruvate => (R)-2-Methylmalate. Reaction R07399. No gene is listed for this step.
2) (R)-2-Methylmalate <=> 2-Methylmaleate. (R)-2-Methylmalate <=> 2-Methylmaleate + H2O (R03896, EC 4.2.1.35). Catalysed by 3-isopropylmalate/(R)-2-methylmalate dehydratase large subunit: JT31_01175, JT31_08870; 3-isopropylmalate/(R)-2-methylmalate dehydratase small subunit: JT31_01180, leuD (JT31_08875).
3) 2-Methylmaleate <=> D-erythro-3-Methylmalate. 2-Methylmaleate + H2O <=> D-erythro-3-Methylmalate (R03898, EC 4.2.1.35). Catalysed by 3-isopropylmalate/(R)-2-methylmalate dehydratase large subunit: JT31_01175, JT31_08870; 3-isopropylmalate/(R)-2-methylmalate dehydratase small subunit: JT31_01180, leuD.
4) D-erythro-3-Methylmalate <=> 2-Oxobutanoate. 2-Oxobutanoate + CO2 + NADH + H+ <=> D-erythro-3-Methylmalate + NAD+ (R00994, EC 1.1.1.85). Catalysed by 3-isopropylmalate dehydrogenase: JT31_08865.

Further reactions
  Pyruvate => (S)-2-Acetolactate. (S)-2-Acetolactate + CO2 <=> 2 Pyruvate (R00226, EC 2.2.1.6). Catalysed by acetolactate synthase I/II/III large subunit: JT31_02455, JT31_07275, JT31_08850, JT31_11775, JT31_15910, JT31_20490; acetolactate synthase I/III small subunit: JT31_07270, ilvH (JT31_08845); acetolactate synthase II small subunit: ilvM (JT31_11770).
  (S)-2-Acetolactate => (R)-Acetoin. (S)-2-Acetolactate <=> (R)-Acetoin + CO2 (R02948, EC 4.1.1.5). Catalysed by acetolactate decarboxylase: JT31_02460.
  Itaconate <=> Itaconyl-CoA. ATP + Itaconate + CoA <=> ADP + Orthophosphate + Itaconyl-CoA (R02404, EC 6.2.1.5). Catalysed by succinyl-CoA synthetase alpha subunit: JT31_06200; succinyl-CoA synthetase beta subunit: sucC (JT31_06205).

Name of this pathway: C5-Branched dibasic acid metabolism - Cedecea neteri SSMD04
KEGG pathway cnt00660
Class: Metabolism > Carbohydrate metabolism
